KDO(2)-lipid A biosynthesis in Roseococcus suduntuyensis

Class: Glycolipid biosynthesis. Proteins placed by automatic annotation (unreviewed entries).

Other members. Genes: acpP (GGQ83_000892, A0A840AAC1), acpP (GGQ83_002187, A0A840AEV9)
